A KEGG organism pathway
Organism: Bdellovibrio bacteriovorus Tiberius (Prokaryotes > Bacteria > Bdellovibrionota > Bdellovibrio)
The steps and any description are KEGG's general ones. This genome's genes are matched to them by orthology.

Reactions:
  Chloroacetaldehyde => Chloroacetic acid. Chloroacetaldehyde + NAD+ + H2O <=> Chloroacetic acid + NADH + H+ (R05286, EC 1.2.1.3). Catalysed by aldehyde dehydrogenase (NAD+): aldH (Bdt_2221).
  Chloroacetic acid => Glycolate. Chloroacetic acid + H2O <=> Glycolate + Hydrochloric acid (R05287, EC 3.8.1.2). Catalysed by 2-haloacid dehalogenase: Bdt_2008.
  trans-3-Chloro-2-propene-1-ol => trans-3-Chloroallyl aldehyde. trans-3-Chloro-2-propene-1-ol + NAD+ <=> trans-3-Chloroallyl aldehyde + NADH + H+ (R05233, EC 1.1.1.1). Catalysed by S-(hydroxymethyl)glutathione dehydrogenase / alcohol dehydrogenase: adhC (Bdt_0860); alcohol dehydrogenase, propanol-preferring: adh (Bdt_2744).
  trans-3-Chloroallyl aldehyde => trans-3-Chloroacrylic acid. trans-3-Chloroallyl aldehyde + H2O <=> trans-3-Chloroacrylic acid + 2 H+ (R05237, EC 1.2.1.3). Catalysed by aldehyde dehydrogenase (NAD+): aldH.
  cis-3-Chloro-2-propene-1-ol => cis-3-Chloroallyl aldehyde. cis-3-Chloro-2-propene-1-ol + NAD+ <=> cis-3-Chloroallyl aldehyde + NADH + H+ (R05234, EC 1.1.1.1). Catalysed by S-(hydroxymethyl)glutathione dehydrogenase / alcohol dehydrogenase: adhC; alcohol dehydrogenase, propanol-preferring: adh.
  cis-3-Chloroallyl aldehyde => cis-3-Chloroacrylic acid. cis-3-Chloroallyl aldehyde + H2O <=> cis-3-Chloroacrylic acid + 2 H+ (R05238, EC 1.2.1.3). Catalysed by aldehyde dehydrogenase (NAD+): aldH.

Name of this pathway: Chloroalkane and chloroalkene degradation - Bdellovibrio bacteriovorus Tiberius
KEGG pathway bbat00625
Class: Metabolism > Xenobiotics biodegradation and metabolism
